GMP biosynthesis in Trinickia soli

Class: Purine metabolism. Proteins placed by automatic annotation (unreviewed entries).

Sub-pathway: GMP from XMP (L-Gln route)
Step 1 of 1: GMP synthase (glutamine-hydrolyzing) (EC 6.3.5.2). Genes: guaA (C0Z19_23050, A0A2N7VMT4)
  XMP + L-glutamine + ATP + H2O = GMP + L-glutamate + AMP + diphosphate + 2 H(+) [RHEA:11680]
